Aflatoxin biosynthesis in Pseudovibrio sp. (strain FO-BEG1)
Subsystem of Path2Models BMID000000140800, a genome-scale metabolic model of Pseudovibrio sp. (strain FO-BEG1). It holds 1 reaction and 4 genes.
The model assigns no subsystems; reactions are grouped by the KEGG pathway of their KEGG reaction, so a group may be only a fragment of its pathway. Arrows are two-way because the pipeline did not curate directions.

1. Acetyl-CoA:carbon-dioxide ligase (ADP-forming), EC 6.4.1.2
   H(+) + malonyl-CoA(5-) + ADP + phosphate <-> acetyl-CoA(4-) + ATP + bicarbonate  (intracellular)
   Genes: PSE_0080 or PSE_0340 or PSE_3478 or PSE_3479

Genes: PSE_0080, PSE_0340, PSE_3478, PSE_3479